Phosphatidylinositol phosphate biosynthesis in Saccharomonospora viridis DSM 43017

Class: Phospholipid metabolism. Proteins placed by automatic annotation (unreviewed entries).

Member. Genes: Svir_14950 (C7MQY5)
  a CDP-1,2-diacyl-sn-glycerol + 1D-myo-inositol 3-phosphate = a 1,2-diacyl-sn-glycero-3-phospho-(1D-myo-inositol-3-phosphate) + CMP + H(+) [RHEA:60504]
  1,2-di-(9Z-octadecenoyl)-sn-glycero-3-cytidine-5'-diphosphate + 1D-myo-inositol 3-phosphate = 1,2-di-(9Z-octadecenoyl)-sn-glycero-3-phospho-(1D-myo-inositol-3-phosphate) + CMP + H(+) [RHEA:61216]
